Isopentenyl diphosphate biosynthesis via DXP pathway in Alkalimonas amylolytica

Class: Isoprenoid biosynthesis. Proteins placed by automatic annotation (unreviewed entries).

Sub-pathway: isopentenyl diphosphate from 1-deoxy-D-xylulose 5-phosphate
Step 1 of 6: 1-deoxy-D-xylulose-5-phosphate reductoisomerase (EC 1.1.1.267). Genes: dxr (SAMN04488051_10998, A0A1H4F9D5)
  2-C-methyl-D-erythritol 4-phosphate + NADP(+) = 1-deoxy-D-xylulose 5-phosphate + NADPH + H(+) [RHEA:13717]
Step 2 of 6: 2-C-methyl-D-erythritol 4-phosphate cytidylyltransferase (EC 2.7.7.60). Genes: ispD (SAMN04488051_10676, A0A1H4DWD1)
  2-C-methyl-D-erythritol 4-phosphate + CTP + H(+) = 4-CDP-2-C-methyl-D-erythritol + diphosphate [RHEA:13429]
Step 3 of 6: 4-(cytidine 5'-diphospho)-2-C-methyl-D-erythritol kinase (EC 2.7.1.148). Genes: ispE (SAMN04488051_10621, A0A1H4DT63)
  4-CDP-2-C-methyl-D-erythritol + ATP = 4-CDP-2-C-methyl-D-erythritol 2-phosphate + ADP + H(+) [RHEA:18437]
Step 4 of 6: 2-C-methyl-D-erythritol 2,4-cyclodiphosphate synthase (EC 4.6.1.12). Genes: ispF (SAMN04488051_10675, A0A1H4DXU4)
  4-CDP-2-C-methyl-D-erythritol 2-phosphate = 2-C-methyl-D-erythritol 2,4-cyclic diphosphate + CMP [RHEA:23864]
Step 5 of 6: (E)-4-hydroxy-3-methylbut-2-enyl-diphosphate synthase (flavodoxin) (EC 1.17.7.3). Genes: ispG (SAMN04488051_10199, A0A1H3X5Q6)
  (2E)-4-hydroxy-3-methylbut-2-enyl diphosphate + oxidized [flavodoxin] + H2O + 2 H(+) = 2-C-methyl-D-erythritol 2,4-cyclic diphosphate + reduced [flavodoxin] [RHEA:43604]
Step 6 of 6: 4-hydroxy-3-methylbut-2-enyl diphosphate reductase (EC 1.17.7.4). Genes: ispH (SAMN04488051_11162, A0A1H4FLU7)
  isopentenyl diphosphate + 2 oxidized [2Fe-2S]-[ferredoxin] + H2O = (2E)-4-hydroxy-3-methylbut-2-enyl diphosphate + 2 reduced [2Fe-2S]-[ferredoxin] + 2 H(+) [RHEA:24488]
  dimethylallyl diphosphate + 2 oxidized [2Fe-2S]-[ferredoxin] + H2O = (2E)-4-hydroxy-3-methylbut-2-enyl diphosphate + 2 reduced [2Fe-2S]-[ferredoxin] + 2 H(+) [RHEA:24825]
